MapMan bin: Protein modification > glycosylation > N-linked glycosylation > oligosaccharyl transferase (OST) complex > component OST2
Species: Arabidopsis thaliana
Database: MapMan bin assignment (PLAZA 5.0)
Identifier: 18.1.1.5.2
Parent bin: Protein modification > glycosylation > N-linked glycosylation > oligosaccharyl transferase (OST) complex

Genes assigned to this bin (2):
- ATDAD1 (Defender against death (DAD family) protein)
- DAD2 (Defender against death (DAD family) protein)
